Organism: Microbacterium kyungheense. Proteins placed by automatic annotation (unreviewed entries).

Sub-pathway: glycine from L-serine
Step 1 of 1: glycine hydroxymethyltransferase (EC 2.1.2.1). Genes: glyA (FB391_0657, A0A543FKH1)
  (6R)-5,10-methylene-5,6,7,8-tetrahydrofolate + glycine + H2O = (6S)-5,6,7,8-tetrahydrofolate + L-serine [RHEA:15481]

Pathway: glycine biosynthesis (amino-acid biosynthesis) in Microbacterium kyungheense.
